# Terpenoid backbone biosynthesis - Xylella taiwanensis
KEGG pathway xtw00900
Organism: Xylella taiwanensis (Prokaryotes > Bacteria > other Gammaproteobacteria > Xylella)
Genes are placed on KEGG's reference pathway by orthology. The organism may not use every step.
Class: Metabolism > Metabolism of terpenoids and polyketides

Terpenoids, also known as isoprenoids, are a large class of natural products consisting of isoprene (C5) units. There are two biosynthetic pathways, the mevalonate pathway and the non-mevalonate pathway or the MEP/DOXP pathway, for the terpenoid building blocks: isopentenyl diphosphate (IPP) and dimethylallyl diphosphate (DMAPP). The action of prenyltransferases then generates higher-order building blocks: geranyl diphosphate (GPP), farsenyl diphosphate (FPP), and geranylgeranyl diphosphate (GGPP), which are the precursors of monoterpenoids (C10), sesquiterpenoids (C15), and diterpenoids (C20), respectively. Condensation of these building blocks gives rise to the precursors of sterols (C30) and carotenoids (C40). The MEP/DOXP pathway is absent in higher animals and fungi, but in green plants the MEP/DOXP and mevalonate pathways co-exist in separate cellular compartments. The MEP/DOXP pathway, operating in the plastids, is responsible for the formation of essential oil monoterpenes and linalyl acetate, some sesquiterpenes, diterpenes, and carotenoids and phytol. The mevalonate pathway, operating in the cytosol, gives rise to triterpenes, sterols, and most sesquiterpenes.

C5 isoprenoid biosynthesis, non-mevalonate pathway (module M00096, partly present)
Step 1: D-Glyceraldehyde 3-phosphate + Pyruvate <=> 1-Deoxy-D-xylulose 5-phosphate. Pyruvate + D-Glyceraldehyde 3-phosphate <=> 1-Deoxy-D-xylulose 5-phosphate + CO2 (R05636, EC 2.2.1.7). Catalysed by 1-deoxy-D-xylulose-5-phosphate synthase: AB672_07425.
Step 2: 1-Deoxy-D-xylulose 5-phosphate => 2-C-Methyl-D-erythritol 4-phosphate. 2-C-Methyl-D-erythritol 4-phosphate + NADP+ <=> 1-Deoxy-D-xylulose 5-phosphate + NADPH + H+ (R05688, EC 1.1.1.267). Catalysed by 1-deoxy-D-xylulose-5-phosphate reductoisomerase: AB672_02100.
Step 3: 2-C-Methyl-D-erythritol 4-phosphate => 4-(Cytidine 5'-diphospho)-2-C-methyl-D-erythritol. 2-C-Methyl-D-erythritol 4-phosphate + CTP <=> 4-(Cytidine 5'-diphospho)-2-C-methyl-D-erythritol + Diphosphate (R05633, EC 2.7.7.60). Catalysed by 2-C-methyl-D-erythritol 4-phosphate cytidylyltransferase: AB672_03530.
Step 4: 4-(Cytidine 5'-diphospho)-2-C-methyl-D-erythritol => 2-Phospho-4-(cytidine 5'-diphospho)-2-C-methyl-D-erythritol. 4-(Cytidine 5'-diphospho)-2-C-methyl-D-erythritol + ATP <=> 2-Phospho-4-(cytidine 5'-diphospho)-2-C-methyl-D-erythritol + ADP (R05634, EC 2.7.1.148). Catalysed by 4-diphosphocytidyl-2-C-methyl-D-erythritol kinase: AB672_10475.
Step 5: 2-Phospho-4-(cytidine 5'-diphospho)-2-C-methyl-D-erythritol => 2-C-Methyl-D-erythritol 2,4-cyclodiphosphate. 2-Phospho-4-(cytidine 5'-diphospho)-2-C-methyl-D-erythritol <=> 2-C-Methyl-D-erythritol 2,4-cyclodiphosphate + CMP (R05637, EC 4.6.1.12). Catalysed by 2-C-methyl-D-erythritol 2,4-cyclodiphosphate synthase: AB672_03535.
Step 6: 2-C-Methyl-D-erythritol 2,4-cyclodiphosphate => 1-Hydroxy-2-methyl-2-butenyl 4-diphosphate. 2-C-Methyl-D-erythritol 2,4-cyclodiphosphate + 2 Reduced ferredoxin <=> 1-Hydroxy-2-methyl-2-butenyl 4-diphosphate + H2O + 2 Oxidized ferredoxin (R08689, EC 1.17.7.1). Catalysed by (E)-4-hydroxy-3-methylbut-2-enyl-diphosphate synthase: ispG (AB672_10140). Alternatively: 1-Hydroxy-2-methyl-2-butenyl 4-diphosphate + H2O + Oxidized flavodoxin <=> 2-C-Methyl-D-erythritol 2,4-cyclodiphosphate + Reduced flavodoxin (R10859, EC 1.17.7.3). Catalysed by (E)-4-hydroxy-3-methylbut-2-enyl-diphosphate synthase: ispG.
Step 7: 1-Hydroxy-2-methyl-2-butenyl 4-diphosphate => Isopentenyl diphosphate. 1-Hydroxy-2-methyl-2-butenyl 4-diphosphate + 2 Reduced ferredoxin + 2 H+ <=> Isopentenyl diphosphate + 2 Oxidized ferredoxin + H2O (R05884, EC 1.17.7.4). Catalysed by 4-hydroxy-3-methylbut-2-en-1-yl diphosphate reductase: ispH (AB672_04405).
Step 8: Isopentenyl diphosphate <=> Dimethylallyl diphosphate. Reaction R01123. No gene is listed for this step.

C10-C20 isoprenoid biosynthesis, bacteria (module M00364, partly present)
Step 1: Dimethylallyl diphosphate + Isopentenyl diphosphate => Geranyl diphosphate. Dimethylallyl diphosphate + Isopentenyl diphosphate <=> Diphosphate + Geranyl diphosphate (R01658, EC 2.5.1.1). Catalysed by farnesyl diphosphate synthase: AB672_08690.
Step 2: Geranyl diphosphate + Isopentenyl diphosphate => trans,trans-Farnesyl diphosphate. Geranyl diphosphate + Isopentenyl diphosphate <=> Diphosphate + trans,trans-Farnesyl diphosphate (R02003, EC 2.5.1.10). Catalysed by farnesyl diphosphate synthase: AB672_08690.
Step 3: trans,trans-Farnesyl diphosphate + Isopentenyl diphosphate => Geranylgeranyl diphosphate. Reaction R02061. No gene is listed for this step.

Further reactions
* 1-Hydroxy-2-methyl-2-butenyl 4-diphosphate => Dimethylallyl diphosphate. Dimethylallyl diphosphate + 2 Oxidized ferredoxin + H2O <=> 1-Hydroxy-2-methyl-2-butenyl 4-diphosphate + 2 Reduced ferredoxin + 2 H+ (R08210, EC 1.17.7.4). Catalysed by 4-hydroxy-3-methylbut-2-en-1-yl diphosphate reductase: ispH.
* trans,trans-Farnesyl diphosphate => di-trans,poly-cis-Undecaprenyl diphosphate. trans,trans-Farnesyl diphosphate + 8 Isopentenyl diphosphate <=> di-trans,poly-cis-Undecaprenyl diphosphate + 8 Diphosphate (R06447, EC 2.5.1.31). Catalysed by undecaprenyl diphosphate synthase: AB672_02110.
* trans,trans-Farnesyl diphosphate => all-trans-Octaprenyl diphosphate. trans,trans-Farnesyl diphosphate + 5 Isopentenyl diphosphate <=> all-trans-Octaprenyl diphosphate + 5 Diphosphate (R09248, EC 2.5.1.90). Catalysed by octaprenyl-diphosphate synthase: AB672_08500.
